Cytoskeleton organisation > nuclear dynamics > nuclear shape determination > CRWN-interacting protein (KAKU4)
Vanilla planifolia, MapMan bin assignment (PLAZA 5.0)

Identifier: 20.4.3.2
Parent bin: Cytoskeleton organisation > nuclear dynamics > nuclear shape determination

Genes assigned to this bin (2):
- HPP92_015370
- HPP92_018374
